Organism: Bacteroides coprosuis DSM 18011. Proteins placed by automatic annotation (unreviewed entries).

Sub-pathway: XMP from xanthine
Step 1 of 1: xanthine phosphoribosyltransferase (EC 2.4.2.22). Genes: xpt (Bcop_0819, F3ZTE3)
  XMP + diphosphate = xanthine + 5-phospho-alpha-D-ribose 1-diphosphate [RHEA:10800]

Pathway: XMP biosynthesis via salvage pathway (purine metabolism) in Bacteroides coprosuis DSM 18011.
